Organism: Danio rerio

Receptors in cell-cell communication lists:
1. flt1: listed by CellChatDB; VEGF signalling; secreted signaling; KEGG: mmu04370; PMID 16633338

Ligand: vegfba